(R)-pantothenate biosynthesis in Methylibium petroleiphilum PM1

Class: Cofactor biosynthesis. Proteins placed by automatic annotation (unreviewed entries).

Sub-pathway: (R)-pantoate from 3-methyl-2-oxobutanoate
Step 2 of 2: 2-dehydropantoate 2-reductase (EC 1.1.1.169). Genes: Mpe_A1361 (A2SFI4), Mpe_A2226 (A2SHZ3)
  (R)-pantoate + NADP(+) = 2-dehydropantoate + NADPH + H(+) [RHEA:16233]
